Cytoskeleton organisation > microfilament network > actin-membrane compartment interaction > NET-type actin-membrane nexus protein families
Davidia involucrata, MapMan bin assignment (PLAZA 5.0)

Identifier: 20.2.5.1
Parent bin: Cytoskeleton organisation > microfilament network > actin-membrane compartment interaction
Child terms with annotated genes: Cytoskeleton organisation > microfilament network > actin-membrane compartment interaction > NET-type actin-membrane nexus protein families > actin-binding protein (NET1) (6); Cytoskeleton organisation > microfilament network > actin-membrane compartment interaction > NET-type actin-membrane nexus protein families > actin-binding protein (NET2) (3); Cytoskeleton organisation > microfilament network > actin-membrane compartment interaction > NET-type actin-membrane nexus protein families > actin-binding protein (NET3) (1); Cytoskeleton organisation > microfilament network > actin-membrane compartment interaction > NET-type actin-membrane nexus protein families > actin-binding protein (NET4) (3)

Cytoskeleton organisation > microfilament network > actin-membrane compartment interaction > NET-type actin-membrane nexus protein families > actin-binding protein (NET1) (6):
Dinv14033, Dinv22512, Dinv31633, Dinv32897, Dinv34787, Dinv44563

Cytoskeleton organisation > microfilament network > actin-membrane compartment interaction > NET-type actin-membrane nexus protein families > actin-binding protein (NET2) (3):
Dinv13599, Dinv36933, Dinv42610

Cytoskeleton organisation > microfilament network > actin-membrane compartment interaction > NET-type actin-membrane nexus protein families > actin-binding protein (NET3) (1):
Dinv11302

Cytoskeleton organisation > microfilament network > actin-membrane compartment interaction > NET-type actin-membrane nexus protein families > actin-binding protein (NET4) (3):
- Dinv12285
- Dinv21860
- Dinv28735
